Organism: Empedobacter falsenii 1681-1, genome GCF_013488205.1 (Bacteroidota); 13 of 15 orthologous groups of one pathway present.

- AccA, Acetyl-CoA carboxylase alpha subunit (COG0825; EC 6.4.1.2): FH779_RS04370 (WP_038334644.1, 317 aa)
  hydrogencarbonate + acetyl-CoA + ATP = malonyl-CoA + ADP + phosphate + H(+)
- AccB, Biotin carboxyl carrier protein (COG0511): FH779_RS12940 (WP_180904999.1, 159 aa)
- AccD, Acetyl-CoA carboxylase beta subunit (COG0777; EC 6.4.1.2): FH779_RS13615 (WP_180905093.1, 282 aa)
  hydrogencarbonate + acetyl-CoA + ATP = malonyl-CoA + ADP + phosphate + H(+)
- FabD, Malonyl CoA-acyl carrier protein transacylase (COG0331; EC 2.3.1.39): FH779_RS04800 (WP_180906257.1, 292 aa)
  holo-[ACP] + malonyl-CoA = malonyl-[ACP] + CoA
- FabH, 3-oxoacyl-[acyl-carrier-protein] synthase III (COG0332; EC 2.3.1.41;EC 2.3.1.180): FH779_RS06470 (WP_180906441.1, 352 aa), FH779_RS10010 (WP_038331461.1, 337 aa), FH779_RS11170 (WP_115001184.1, 332 aa), FH779_RS12640 (WP_180904964.1, 357 aa)
  a fatty acyl-[ACP] + malonyl-[ACP] + H(+) = a 3-oxoacyl-[ACP] + holo-[ACP] + CO2; malonyl-[ACP] + acetyl-CoA + H(+) = 3-oxobutanoyl-[ACP] + CO2 + CoA
- FabG, 3-oxoacyl-[acyl-carrier-protein] reductase (COG1028; EC 1.1.1.100): FH779_RS05720 (WP_065720936.1, 249 aa), FH779_RS06395 (WP_180906427.1, 257 aa), FH779_RS07130 (WP_180906558.1, 251 aa), FH779_RS07370 (WP_038330317.1, 283 aa), FH779_RS07825 (WP_180906636.1, 260 aa), FH779_RS10080 (WP_125349843.1, 250 aa), FH779_RS10665 (WP_038336119.1, 247 aa), FH779_RS11735 (WP_180904828.1, 243 aa)
  a (3R)-hydroxyacyl-[ACP] + NADP(+) = a 3-oxoacyl-[ACP] + NADPH + H(+)
- FabA, 3-hydroxymyristoyl/3-hydroxydecanoyl-[acyl carrier protein] dehydratase (COG0764; EC 4.2.1.59): FH779_RS10695 (WP_135835139.1, 462 aa), FH779_RS11630 (WP_038332261.1, 123 aa)
  a (3R)-hydroxyacyl-[ACP] = a (2E)-enoyl-[ACP] + H2O
- FabB, 3-oxoacyl-[acyl-carrier-protein] synthase (COG0304; EC 2.3.1.41): FH779_RS11650 (WP_180904813.1, 329 aa), FH779_RS11655 (WP_180904814.1, 398 aa), FH779_RS11670 (WP_244957953.1, 373 aa), FH779_RS11730 (WP_180904827.1, 408 aa), FH779_RS17275 (WP_125349147.1, 417 aa)
  a fatty acyl-[ACP] + malonyl-[ACP] + H(+) = a 3-oxoacyl-[ACP] + holo-[ACP] + CO2
- PaaJ, Acetyl-CoA acetyltransferase (COG0183; EC 2.3.1.9): FH779_RS02885 (WP_038336965.1, 393 aa), FH779_RS04375 (WP_180906196.1, 392 aa), FH779_RS08210 (WP_180906692.1, 401 aa)
  2 acetyl-CoA = acetoacetyl-CoA + CoA
- FadB, 3-hydroxyacyl-CoA dehydrogenase (COG1250; EC 1.1.1.35): FH779_RS02875 (WP_180905988.1, 799 aa), FH779_RS08200 (WP_180906690.1, 385 aa), FH779_RS14660 (WP_180905226.1, 296 aa)
  a (3S)-3-hydroxyacyl-CoA + NAD(+) = a 3-oxoacyl-CoA + NADH + H(+)
- CaiD, Enoyl-CoA hydratase/carnithine racemase (COG1024; EC 4.2.1.17;EC 4.2.1.149): FH779_RS01080 (WP_180905751.1, 258 aa), FH779_RS02875 (WP_180905988.1, 799 aa), FH779_RS08195 (WP_180906689.1, 261 aa), FH779_RS08225 (WP_180906695.1, 251 aa)
  (1) a 4-saturated-(3S)-3-hydroxyacyl-CoA = a (3E)-enoyl-CoA + H2O. (2) a (3S)-3-hydroxyacyl-CoA = a (2E)-enoyl-CoA + H2O; (R)-carnitinyl-CoA = crotonobetainyl-CoA + H2O
- CaiA, Acyl-CoA dehydrogenase (COG1960; EC 1.3.99.-): FH779_RS01520 (WP_180905817.1, 380 aa), FH779_RS02890 (WP_180905990.1, 600 aa), FH779_RS05250 (WP_180906325.1, 341 aa), FH779_RS05310 (WP_180906334.1, 452 aa), FH779_RS10450 (WP_180904634.1, 388 aa), FH779_RS12660 (WP_115001412.1, 379 aa)
- AcpP, Acyl carrier protein (COG0236): FH779_RS11660 (WP_180904815.1, 85 aa), FH779_RS11725 (WP_114999643.1, 82 aa), FH779_RS17270 (WP_038336002.1, 78 aa)
Not found in this genome: AccC (COG0439), FabI (COG0623)

Pathway or system: Fatty acids biosynthesis.
